One subsystem of Gut microbiome atlas model msp_0572, a genome-scale metabolic model of Lachnospira sp. 2789STDY5834967 / Clostridiales bacterium KLE1615 & 41 12 two minus (metagenomic species pangenome msp_0572): 15 reactions.
The model file names no subsystems; reactions are grouped by the subsystem or pathway that their identifiers have in BiGG, VMH, KEGG or MetaCyc, so a group may be only a fragment of its pathway.

1. 2-Hydroxybutane-1,2,4-tricarboxylate 2-oxoglutarate-lyase, EC 2.3.3.14, 4.1.3.21
   H2O + Acetyl-CoA + 2-Oxoglutarate => CoA + H+ + Homocitrate  (cytosol)

2. L-2-Aminoadipate:2-oxoglutarate aminotransferase, EC 2.6.1.39
   2-Oxoglutarate + L-2-Aminoadipate <=> L-Glutamate + 2-Oxoadipate  (cytosol)

3. Acetyl-L,L-diaminopimelate aminotransferase, EC 2.6.1.-
   2-Oxoglutarate + N-acetyl-LL-2,6-diaminopimelate <=> L-Glutamate + L-2-Acetamido-6-oxopimelate  (cytosol)

4. N-Succinyl-L-2,6-diaminoheptanedioate:2-ocoglytarate, EC 2.6.1.17
   2-Oxoglutarate + N-Succinyl-L-2,6-diaminopimelate <=> L-Glutamate + N-Succinyl-L-2-amino-6-oxopimelate  (cytosol)

5. Acetyl-CoA:L-2,3,4,5-tetrahydrodipicolinate N2-acetyltransferase, EC 2.3.1.89
   H2O + Acetyl-CoA + tetrahydrodipicolinate <=> CoA + L-2-Acetamido-6-oxopimelate  (cytosol)

6. N6-Acetyl-LL-2,6-diaminoheptanedioate amidohydrolase, EC 3.5.1.47
   H2O + N-acetyl-LL-2,6-diaminopimelate => Acetate + LL-2,6-Diaminopimelate  (cytosol)

7. N-Succinyl-LL-2,6-diaminoheptanedioate amidohydrolase, EC 3.5.1.18
   H2O + N-Succinyl-L-2,6-diaminopimelate <=> Succinate + LL-2,6-Diaminopimelate  (cytosol)

8. LL-2,6-Diaminoheptanedioate 2-epimerase, EC 5.1.1.7
   LL-2,6-Diaminopimelate <=> meso-2,6-Diaminopimelate  (cytosol)

9. meso-2,6-Diaminoheptanedioate carboxy-lyase, EC 4.1.1.20
   H+ + meso-2,6-Diaminopimelate => CO2 + L-Lysine  (cytosol)

10. N6-(L-1,3-Dicarboxypropyl)-L-lysine:NAD+ oxidoreductase, EC 1.5.1.7
   NADH + 2-Oxoglutarate + L-Lysine + H+ => H2O + NAD + Saccharopine  (cytosol)

11. UDP-N-acetylmuramoyl-L-alanyl-D-glutamate:meso-2,6-, EC 6.3.2.13
   ATP + meso-2,6-Diaminopimelate + UDP-N-acetylmuramoyl-L-alanyl-D-glutamate => ADP + Phosphate + H+ + UDP-N-acetylmuramoyl-L-alanyl-D-gamma-glutamyl-meso-2-6-diaminopimelate  (cytosol)

12. UDP-N-acetylmuramoyl-L-alanyl-D-glutamyl-meso-2,6-, EC 6.3.2.10, 6.3.2.15
   ATP + Ala-Ala + UDP-N-acetylmuramoyl-L-alanyl-D-gamma-glutamyl-meso-2-6-diaminopimelate => ADP + Phosphate + H+ + UDP-N-acetylmuramoyl-L-alanyl-D-glutamyl-6-carboxy-L-lysyl-D-alanyl- D-alanine  (cytosol)

13. LL-2,6-diaminoheptanedioate:2-oxoglutarate aminotransferase, EC 2.6.1.83
   2-Oxoglutarate + LL-2,6-Diaminopimelate => H2O + L-Glutamate + H+ + tetrahydrodipicolinate  (cytosol)

14. 2,3,4,5-Tetrahydrodipicolinate:NAD+ oxidoreductase, EC 1.3.1.26
   NAD + tetrahydrodipicolinate <=> NADH + H+ + Dihydrodipicolinate  (cytosol)

15. 2,3,4,5-Tetrahydrodipicolinate:NADP+ oxidoreductase, EC 1.3.1.26
   NADP + tetrahydrodipicolinate <=> NADPH + H+ + Dihydrodipicolinate  (cytosol)

Subsystem: Lysine biosynthesis